Pathway: Cholesterol metabolism - Myotis myotis (greater mouse-eared bat)
KEGG pathway mmyo04979
Organism: Myotis myotis (greater mouse-eared bat) (Eukaryotes > Animals > Mammals > Chiroptera)
The steps and any description are KEGG's general ones. This genome's genes are matched to them by orthology.
Class: Organismal Systems > Digestive system

[Interactions and regulation (reference wiring, genes placed by orthology)]
- APOC2 activates LPL.
- ABCA1 binds APOA1.
- APOA1 activates LCAT.
- 118674474 [APOC1] activates LCAT.
- APOH activates LPL.
- ANGPTL8 activates ANGPTL3/ANGPTL4.
- ANGPTL3/ANGPTL4 inhibits LPL.
- APOA1 binds ABCA1.
- APOB binds SORT1 and LDLR.
- LDLRAP1 binds LDLR.
- APOE binds LRP1/LRP2.
- LRPAP1 inhibits LRP1/LRP2.
- MYLIP ubiquitinates LDLR.
- NPC1 binds OSBPL5.
- VDAC1/VDAC2/VDAC3 binds TSPO/TSPO2.
- TSPO/TSPO2 binds VDAC1/VDAC2/VDAC3.
- VDAC1/VDAC2/VDAC3 binds STAR.
- SORT1 binds APOB.

[Genes]
- 118661548: sterol 26-hydroxylase, mitochondrial isoform X1 [K00488; EC 1.14.15.15]
- 118670864: cytochrome P450 7A1 [K00489; EC 1.14.14.23]
- SOAT2 (118651668): sterol O-acyltransferase 2 isoform X1 [K00637; EC 2.3.1.26]
- SOAT1 (118673106): sterol O-acyltransferase 1 isoform X1 [K00637; EC 2.3.1.26]
- LCAT (118674248): phosphatidylcholine-sterol acyltransferase [K00650; EC 2.3.1.43]
- LIPA (118669987): lysosomal acid lipase/cholesteryl ester hydrolase [K01052; EC 3.1.1.13]
- LPL (118658325): lipoprotein lipase [K01059; EC 3.1.1.34]
- APOE (118674271): apolipoprotein E [K04524]
- LRP1 (118649984): prolow-density lipoprotein receptor-related protein 1 [K04550]
- ABCA1 (118667229): ATP-binding cassette, subfamily A (ABC1), member 1 [K05641]
- ABCB11 (118661890): bile salt export pump isoform X1 [K05664]
- ABCG5 (118669052): ATP-binding cassette, subfamily G (WHITE), member 5 (sterolin 1) [K05683]
- ABCG8 (118669051): ATP-binding cassette, subfamily G (WHITE), member 8 (sterolin 2) [K05684]
- TSPO (118649444): translocator protein [K05770]
- TSPO2 (118660613): translocator protein [K05770]
- VDAC1 (118658112): voltage-dependent anion-selective channel protein 1 [K05862]
- VAPA (118663384): vesicle-associated membrane protein-associated protein A isoform X1 [K06096]
- LRP2 (118661839): low-density lipoprotein receptor-related protein 2 [K06233]
- CD36 (118666052): platelet glycoprotein 4 [K06259]
- APOA1 (118664277): apolipoprotein A-I [K08757]
- APOC3 (118664278): apolipoprotein C-III [K08759]
- APOA4 (118664279): apolipoprotein A-IV [K08760]
- PLTP (118662754): phospholipid transfer protein isoform X1 [K08761]
- ANGPTL4 (118659185): angiopoietin-related protein 4 [K08767]
- MYLIP (118675208): E3 ubiquitin-protein ligase MYLIP [K10637; EC 2.3.2.27]
- VAPB (118662737): vesicle-associated membrane protein-associated protein B/C isoform X1 [K10707]
- NPC1 (118663495): Niemann-Pick C1 protein [K12385]
- SORT1 (118673773): sortilin [K12388]
- LDLR (118658815): low-density lipoprotein receptor isoform X1 [K12473]
- LDLRAP1 (118676216): low density lipoprotein receptor adapter protein 1 isoform X1 [K12474]
- NPC2 (118658063): Niemann-Pick C2 protein [K13443]
- SCARB1 (118655512): scavenger receptor class B member 1 isoform X1 [K13885]
- NCEH1 (118676289): neutral cholesterol ester hydrolase 1 isoform X1 [K14349; EC 3.1.1.-]
- APOB (118669238): apolipoprotein B-100 [K14462]
- VDAC2 (118670177): voltage-dependent anion-selective channel protein 2 isoform X1 [K15040]
- VDAC3 (118650915): voltage-dependent anion-selective channel protein 3 isoform X1 [K15041]
- STAR (118650324): steroidogenic acute regulatory protein, mitochondrial [K16931]
- APOH (118672364): beta-2-glycoprotein 1 [K17305]
- OSBPL5 (118649100): oxysterol-binding protein-related protein 5 isoform X1 [K20464]
- LIPC (118652773): hepatic triacylglycerol lipase [K22283; EC 3.1.1.3]
- LIPG (118663331): endothelial lipase [K22284; EC 3.1.1.3]
- 118674474: apolipoprotein C-I [K22286]
- APOC2 (118674424): apolipoprotein C-II [K22287]
- ANGPTL3 (118677652): angiopoietin-like 3 [K22288]
- ANGPTL8 (118658129): angiopoietin-like 8 [K22289]
- LRPAP1 (118666063): alpha-2-macroglobulin receptor-associated protein [K22290]
